A KEGG organism pathway
Organism: Oryzomicrobium terrae (Prokaryotes > Bacteria > Betaproteobacteria > Oryzomicrobium)
Projected from a reference pathway through KEGG orthologs, so not all of it need apply to this organism.
Only part of this genome's gene assignments is listed here.

Reaction sequence 1
1) D-Glucose 1-phosphate => dTDP-glucose. dTTP + D-Glucose 1-phosphate <=> Diphosphate + dTDP-glucose (R02328, EC 2.7.7.24). Catalysed by glucose-1-phosphate thymidylyltransferase: rmlA (OTERR_27960).
2) dTDP-glucose => dTDP-4-oxo-6-deoxy-D-glucose. dTDP-glucose <=> dTDP-4-oxo-6-deoxy-D-glucose + H2O (R06513, EC 4.2.1.46). Catalysed by dTDP-glucose 4,6-dehydratase: rmlB (OTERR_27980).
3) dTDP-4-oxo-6-deoxy-D-glucose <=> dTDP-4-dehydro-beta-L-rhamnose (R06514, EC 5.1.3.13). Catalysed by dTDP-4-dehydrorhamnose 3,5-epimerase: rmlC (OTERR_27950).
4) dTDP-4-dehydro-beta-L-rhamnose => dTDP-L-rhamnose. dTDP-L-rhamnose + NADP+ <=> dTDP-4-dehydro-beta-L-rhamnose + NADPH + H+ (R02777, EC 1.1.1.133). Catalysed by dTDP-4-dehydrorhamnose reductase: rmlD (OTERR_27970).

Name of this pathway: Polyketide sugar unit biosynthesis - Oryzomicrobium terrae
KEGG pathway otr00523
Class: Metabolism > Metabolism of terpenoids and polyketides

Modules complete in this genome
dTDP-L-Rha biosynthesis, Glc-1P => dTDP-L-Rha (M00793)
